Organism: Physcomitrium patens
Source: MapMan bin assignment (MapMan 3, cosmoss V1.6)

Genes assigned to this bin (3):
- Pp1s34_187V6.1
- Pp1s183_13V6.1
- Pp1s21_418V6.1

Further genes annotated to more specific terms (26):
Pp1s110_37V6.1, Pp1s114_133V6.1, Pp1s114_133V6.2, Pp1s114_133V6.3, Pp1s121_161V6.1, Pp1s12_40V6.1, Pp1s137_79V6.1, Pp1s141_83V6.1, Pp1s167_103V6.1, Pp1s167_88V6.1, Pp1s170_62V6.1, Pp1s1_726V6.1, Pp1s220_60V6.1, Pp1s227_66V6.1, Pp1s23_275V6.1, Pp1s25_170V6.1, Pp1s26_28V6.1, Pp1s39_162V6.1, Pp1s3_273V6.1, Pp1s6_329V6.1, Pp1s7_313V6.1, Pp1s7_313V6.2, Pp1s88_153V6.1, Pp1s9_78V6.1, Pp1s9_78V6.2,
Pp1s9_78V6.3

MapMan bin: secondary metabolism > sulfur-containing
Identifier: 16.5
Parent bin: secondary metabolism
Child terms with annotated genes: secondary metabolism > sulfur-containing > glucosinolates (20); secondary metabolism > sulfur-containing > misc (6)
